A KEGG organism pathway
Organism: Trichoderma reesei RUT C-30 (Eukaryotes > Fungi > Ascomycetes > Sordariomycetes)
The steps and any description are KEGG's general ones. This genome's genes are matched to them by orthology.

[Reaction sequence 1]
1) L-Glutamate => 4-Aminobutanoate. L-Glutamate <=> 4-Aminobutanoate + CO2 (R00261, EC 4.1.1.15). Catalysed by glutamate decarboxylase: M419DRAFT_109920, M419DRAFT_99110.
2) 4-Aminobutanoate <=> Succinate semialdehyde. 4-Aminobutanoate + 2-Oxoglutarate <=> Succinate semialdehyde + L-Glutamate (R01648, EC 2.6.1.19). Catalysed by 4-aminobutyrate aminotransferase / (S)-3-amino-2-methylpropionate transaminase: M419DRAFT_109514, M419DRAFT_87303.
3) Succinate semialdehyde => Succinate. Succinate semialdehyde + NAD+ + H2O <=> Succinate + NADH + H+ (R00713, EC 1.2.1.16). Catalysed by succinate-semialdehyde dehydrogenase / glutarate-semialdehyde dehydrogenase: M419DRAFT_9786. Alternatively: Succinate semialdehyde + NADP+ + H2O <=> Succinate + NADPH + H+ (R00714, EC 1.2.1.16, 1.2.1.79). Catalysed by succinate-semialdehyde dehydrogenase / glutarate-semialdehyde dehydrogenase: M419DRAFT_9786.

[Further reactions]
L-Glutamate <=> Ammonia + 2-Oxoglutarate. L-Glutamate + NAD+ + H2O <=> 2-Oxoglutarate + Ammonia + NADH + H+ (R00243, EC 1.4.1.2). Catalysed by glutamate dehydrogenase: M419DRAFT_33831.
L-Glutamine + 2-Oxoglutarate => L-Glutamate. 2 L-Glutamate + NAD+ <=> L-Glutamine + 2-Oxoglutarate + NADH + H+ (R00093, EC 1.4.1.14). Catalysed by glutamate synthase (NADH): M419DRAFT_24904.
L-Glutamate <=> Ammonia + 2-Oxoglutarate. L-Glutamate + NADP+ + H2O <=> 2-Oxoglutarate + Ammonia + NADPH + H+ (R00248, EC 1.4.1.4). Catalysed by glutamate dehydrogenase (NADP+): M419DRAFT_93755.
L-Glutamate => L-Glutamine. ATP + L-Glutamate + Ammonia <=> ADP + Orthophosphate + L-Glutamine (R00253, EC 6.3.1.2). Catalysed by glutamine synthetase: M419DRAFT_101940, M419DRAFT_102468.
L-Glutamine => Ammonia + L-Glutamate. L-Glutamine + H2O <=> L-Glutamate + Ammonia (R00256, EC 6.3.5.5). Catalysed by carbamoyl-phosphate synthase large subunit: M419DRAFT_141719; carbamoyl-phosphate synthase small subunit: M419DRAFT_79395; carbamoyl-phosphate synthase / aspartate carbamoyltransferase: M419DRAFT_5640.
L-Glutamine => Carbamoyl phosphate. 2 ATP + L-Glutamine + HCO3- + H2O <=> 2 ADP + Orthophosphate + L-Glutamate + Carbamoyl phosphate (R00575, EC 6.3.5.5). Catalysed by carbamoyl-phosphate synthase large subunit: M419DRAFT_141719; carbamoyl-phosphate synthase small subunit: M419DRAFT_79395; carbamoyl-phosphate synthase / aspartate carbamoyltransferase: M419DRAFT_5640.
2-Oxoglutaramate => 2-Oxoglutarate. 2-Oxoglutaramate + H2O <=> 2-Oxoglutarate + Ammonia (R00269, EC 3.5.1.3). Catalysed by omega-amidase: M419DRAFT_130207, M419DRAFT_86485.
L-Glutamine => D-Glucosamine 6-phosphate. L-Glutamine + D-Fructose 6-phosphate <=> L-Glutamate + D-Glucosamine 6-phosphate (R00768, EC 2.6.1.16). Catalysed by glutamine---fructose-6-phosphate transaminase (isomerizing): M419DRAFT_100246.
L-Glutamine => 5-Phosphoribosylamine. 5-Phosphoribosylamine + Diphosphate + L-Glutamate <=> L-Glutamine + 5-Phospho-alpha-D-ribose 1-diphosphate + H2O (R01072, EC 2.4.2.14). Catalysed by amidophosphoribosyltransferase: M419DRAFT_136414.
(S)-1-Pyrroline-5-carboxylate <=> L-Glutamate. (S)-1-Pyrroline-5-carboxylate + NAD+ + 2 H2O <=> L-Glutamate + NADH + H+ (R00707, EC 1.2.1.88). Catalysed by 1-pyrroline-5-carboxylate dehydrogenase: M419DRAFT_27041.
(S)-1-Pyrroline-5-carboxylate <=> L-Glutamate. (S)-1-Pyrroline-5-carboxylate + NADP+ + 2 H2O <=> L-Glutamate + NADPH + H+ (R00708, EC 1.2.1.88). Catalysed by 1-pyrroline-5-carboxylate dehydrogenase: M419DRAFT_27041.
L-Alanine <=> Pyruvate. L-Alanine + 2-Oxoglutarate <=> Pyruvate + L-Glutamate (R00258, EC 2.6.1.2). Catalysed by alanine transaminase: M419DRAFT_83089.
L-Alanine => Pyruvate. L-Alanine + Glyoxylate <=> Pyruvate + Glycine (R00369, EC 2.6.1.44). Catalysed by alanine-glyoxylate transaminase / serine-glyoxylate transaminase / serine-pyruvate transaminase: M419DRAFT_137478.
2-Oxosuccinamate => Oxaloacetate. 2-Oxosuccinamate + H2O <=> Oxaloacetate + Ammonia (R00348, EC 3.5.1.3). Catalysed by omega-amidase: M419DRAFT_130207, M419DRAFT_86485.
L-Aspartate <=> Oxaloacetate. L-Aspartate + 2-Oxoglutarate <=> Oxaloacetate + L-Glutamate (R00355, EC 2.6.1.1). Catalysed by aspartate aminotransferase, cytoplasmic: M419DRAFT_135904; aspartate aminotransferase, mitochondrial: M419DRAFT_114383.
L-Asparagine => L-Aspartate. L-Asparagine + H2O <=> L-Aspartate + Ammonia (R00485, EC 3.5.1.1). Catalysed by L-asparaginase: M419DRAFT_26581.
L-Aspartate <=> L-Asparagine. ATP + L-Aspartate + L-Glutamine + H2O <=> AMP + Diphosphate + L-Asparagine + L-Glutamate (R00578, EC 6.3.5.4). Catalysed by asparagine synthase (glutamine-hydrolysing): M419DRAFT_100100.
L-Aspartate => N6-(1,2-Dicarboxyethyl)-AMP. GTP + IMP + L-Aspartate <=> GDP + Orthophosphate + N6-(1,2-Dicarboxyethyl)-AMP (R01135, EC 6.3.4.4). Catalysed by adenylosuccinate synthase: M419DRAFT_136423.
N6-(1,2-Dicarboxyethyl)-AMP => Fumarate. N6-(1,2-Dicarboxyethyl)-AMP <=> Fumarate + AMP (R01083, EC 4.3.2.2). Catalysed by adenylosuccinate lyase: M419DRAFT_101912.
L-Aspartate => N-Carbamoyl-L-aspartate. Carbamoyl phosphate + L-Aspartate <=> Orthophosphate + N-Carbamoyl-L-aspartate (R01397, EC 2.1.3.2). Catalysed by carbamoyl-phosphate synthase / aspartate carbamoyltransferase: M419DRAFT_5640.
L-Aspartate => N-(L-Arginino)succinate. ATP + L-Citrulline + L-Aspartate <=> AMP + Diphosphate + N-(L-Arginino)succinate (R01954, EC 6.3.4.5). Catalysed by argininosuccinate synthase: M419DRAFT_105247, M419DRAFT_24008.
N-(L-Arginino)succinate => Fumarate. N-(L-Arginino)succinate <=> Fumarate + L-Arginine (R01086, EC 4.3.2.1). Catalysed by argininosuccinate lyase: M419DRAFT_101318.

[Compounds on the reference map, across all species]
Ammonia; Pyruvate; L-Glutamate; 2-Oxoglutarate; Oxaloacetate; L-Alanine; Succinate; L-Aspartate; L-Glutamine; Fumarate; L-Asparagine; Citrate; Carbamoyl phosphate; Succinate semialdehyde; 4-Aminobutanoate; D-Glucosamine 6-phosphate; D-Aspartate; N-Carbamoyl-L-aspartate; 2-Oxoglutaramate; N-Acetyl-L-aspartate; 2-Oxosuccinamate; 5-Phosphoribosylamine; N-(L-Arginino)succinate; N6-(1,2-Dicarboxyethyl)-AMP; (S)-1-Pyrroline-5-carboxylate; N-Acetylaspartylglutamate; beta-Citryl-L-glutamate; N-Acetylaspartylglutamylglutamate

This pathway is Alanine, aspartate and glutamate metabolism - Trichoderma reesei RUT C-30.
KEGG pathway trr00250
Class: Metabolism > Amino acid metabolism

[Modules complete in this genome]
GABA (gamma-Aminobutyrate) shunt (M00027)

[Related pathways]
Glycolysis / Gluconeogenesis; Citrate cycle (TCA cycle); Arginine biosynthesis; Purine metabolism; Pyrimidine metabolism; Glycine, serine and threonine metabolism; Monobactam biosynthesis; Lysine biosynthesis; Arginine and proline metabolism; Histidine metabolism; beta-Alanine metabolism; Cyanoamino acid metabolism; D-Amino acid metabolism; Glutathione metabolism; Amino sugar and nucleotide sugar metabolism; Pyruvate metabolism; Glyoxylate and dicarboxylate metabolism; Butanoate metabolism; C5-Branched dibasic acid metabolism; Nicotinate and nicotinamide metabolism; Pantothenate and CoA biosynthesis; Porphyrin metabolism; Nitrogen metabolism
